Nitrate reduction (assimilation) in Paraburkholderia phymatum STM815

Class: Nitrogen metabolism. Proteins placed by automatic annotation (unreviewed entries).

Other members. Genes: Bphy_5659 (B2JUV4)
